3-deoxy-D-manno-octulosonate biosynthesis in Jannaschia seohaensis

Class: Carbohydrate biosynthesis. Proteins placed by automatic annotation (unreviewed entries).

Sub-pathway: 3-deoxy-D-manno-octulosonate from D-ribulose 5-phosphate
Step 2 of 3: 3-deoxy-8-phosphooctulonate synthase (EC 2.5.1.55). Genes: kdsA (BCF38_10644, A0A2Y9AY61)
  D-arabinose 5-phosphate + phosphoenolpyruvate + H2O = 3-deoxy-alpha-D-manno-2-octulosonate-8-phosphate + phosphate [RHEA:14053]
